Organism: Zymoseptoria tritici IPO323. Proteins placed by automatic annotation (unreviewed entries).

Sub-pathway: betaine aldehyde from choline (monooxygenase route)
Step 1 of 1: choline monooxygenase (EC 1.14.15.7). Genes: MYCGRDRAFT_99625 (F9X794)
  choline + 2 reduced [2Fe-2S]-[ferredoxin] + O2 + 2 H(+) = betaine aldehyde hydrate + 2 oxidized [2Fe-2S]-[ferredoxin] + H2O [RHEA:17769]

Pathway: betaine biosynthesis via choline pathway (amine and polyamine biosynthesis) in Zymoseptoria tritici IPO323.
